7,8-dihydroneopterin triphosphate biosynthesis in Billgrantia tianxiuensis

Class: Cofactor biosynthesis. Proteins placed by automatic annotation (unreviewed entries).

Sub-pathway: 7,8-dihydroneopterin triphosphate from GTP
Step 1 of 1: GTP cyclohydrolase I (EC 3.5.4.16). Genes: folE (EKK97_14700, A0A6I6SQ04)
  GTP + H2O = 7,8-dihydroneopterin 3'-triphosphate + formate + H(+) [RHEA:17473]
